GMP biosynthesis in Azotobacter vinelandii DJ

Class: Purine metabolism. Proteins placed by automatic annotation (unreviewed entries).

Sub-pathway: GMP from XMP (L-Gln route)
Step 1 of 1: GMP synthase (glutamine-hydrolyzing) (EC 6.3.5.2). Genes: guaA (Avin_39720, C1DE03)
  XMP + L-glutamine + ATP + H2O = GMP + L-glutamate + AMP + diphosphate + 2 H(+) [RHEA:11680]
